Urate degradation in Ancylobacter tetraedralis

Class: Purine metabolism. Proteins placed by automatic annotation (unreviewed entries).

Sub-pathway: (S)-allantoin from urate
Step 1 of 3: factor independent urate hydroxylase (EC 1.7.3.3). Genes: FHS55_001511 (A0A839Z8C0)
  urate + O2 + H2O = 5-hydroxyisourate + H2O2 [RHEA:21368]
Step 3 of 3: 2-oxo-4-hydroxy-4-carboxy-5-ureidoimidazoline decarboxylase (EC 4.1.1.97); hydroxyisourate hydrolase (EC 3.5.2.17). Genes: FHS55_001514 (A0A839Z5I1)
  5-hydroxy-2-oxo-4-ureido-2,5-dihydro-1H-imidazole-5-carboxylate + H(+) = (S)-allantoin + CO2 [RHEA:26301]
  5-hydroxyisourate + H2O = 5-hydroxy-2-oxo-4-ureido-2,5-dihydro-1H-imidazole-5-carboxylate + H(+) [RHEA:23736]
